Multi-process regulation > Programmed Cell Death (PCD) system > vacuole-mediated cell death > metacaspase-like regulator (MCP1)
Oropetium thomaeum, MapMan bin assignment (PLAZA 5.0)

Identifier: 27.2.4.2
Parent bin: Multi-process regulation > Programmed Cell Death (PCD) system > vacuole-mediated cell death

Genes assigned to this bin (5):
Ot_Chr4_g19732, Ot_Chr1_g20076, Ot_Chr4_gn34931, Ot_Chr4_gn34932, Ot_Chr4_g19730
